Citric Acid Cycle in Petrimonas mucosa
Subsystem of EMBL GEMs Petrimonas mucosa, a genome-scale metabolic model of Petrimonas mucosa. It holds 10 reactions and 14 genes.
The model file names no subsystems; reactions are grouped by the subsystem or pathway that their identifiers have in BiGG, VMH, KEGG or MetaCyc, so a group may be only a fragment of its pathway.

1. Oxoglutarate dehydrogenase (dihydrolipoamide S-succinyltransferase), EC 2.3.1.61
   CoA + S Succinyldihydrolipoamide → Succinyl-CoA + Dihydrolipoamide  (cytosol)
   Genes: WP_071136462.1 or WP_071136639.1

2. Succinyl-CoA synthetase (ADP-forming), EC 6.2.1.5
   ATP + CoA + Succinate ⇌ ADP + Phosphate + Succinyl-CoA  (cytosol)
   Genes: WP_071136382.1 and WP_071136383.1

3. Fumarase, EC 4.2.1.2
   Fumarate + H2O ⇌ L-Malate  (cytosol)
   Genes: WP_071136163.1

4. Malate dehydrogenase, EC 1.1.1.37
   L-Malate + NAD+ ⇌ H+ + NADH + Oxaloacetate  (cytosol)
   Genes: WP_071137800.1 or WP_083373176.1

5. Citrate synthase, EC 2.3.3.3
   Acetyl-CoA + H2O + Oxaloacetate → Citrate + CoA + H+  (cytosol)
   Genes: WP_071136516.1

6. Aconitase, EC 4.2.1.3
   Citrate ⇌ Isocitrate  (cytosol)
   Genes: WP_071136514.1

7. Isocitrate dehydrogenase (NADP), EC 1.1.1.42
   Isocitrate + NADP+ ⇌ 2-Oxoglutarate + CO2 + NADPH  (cytosol)
   Genes: WP_071136515.1 or WP_071136517.1

8. 2-Oxogluterate dehydrogenase, EC 2.3.1.61
   2-Oxoglutarate + CoA + NAD+ → CO2 + NADH + Succinyl-CoA  (cytosol)
   Genes: WP_071136462.1 and WP_071136463.1 and WP_071136827.1

9. 2 oxoglutarate decarboxylase, EC 4.1.1.71
   2-Oxoglutarate + H+ → CO2 + Succinic semialdehyde  (cytosol)
   Genes: WP_071136116.1 or WP_071136463.1

10. Citrate lyase, EC 4.1.3.6
   Citrate → Acetate + Oxaloacetate  (cytosol)

Genes: WP_071136514.1, WP_071136462.1, WP_071136639.1, WP_071136463.1, WP_071136827.1, WP_071136516.1, WP_071136163.1, WP_071136515.1, WP_071136517.1, WP_071137800.1, WP_083373176.1, WP_071136116.1, WP_071136382.1, WP_071136383.1